Coenzyme metabolism > pyridoxalphosphate synthesis > pyridoxal 5'-phosphate synthase complex > synthase component
Arabidopsis thaliana, MapMan bin assignment (Mercator4 X4, Ensembl Plants 39)

Identifier: 7.7.1.1
Parent bin: Coenzyme metabolism > pyridoxalphosphate synthesis > pyridoxal 5'-phosphate synthase complex

Genes assigned to this bin (2):
- PDX1.1 (pyridoxine biosynthesis 1.1)
- RSR4 (Aldolase-type TIM barrel family protein)
